Protein modification > cysteine disulfide formation > chloroplast
Oryza alta, MapMan bin assignment (PLAZA 5.0)

Identifier: 18.12.2
Parent bin: Protein modification > cysteine disulfide formation
Child terms with annotated genes: Protein modification > cysteine disulfide formation > chloroplast > thiol-disulfide oxidoreductase (LTO1) (4); Protein modification > cysteine disulfide formation > chloroplast > protein disulfide isomerase (LQY1) (2); Protein modification > cysteine disulfide formation > chloroplast > protein disulfide isomerase (SCO2/CYO1) (2)

Protein modification > cysteine disulfide formation > chloroplast > thiol-disulfide oxidoreductase (LTO1) (4):
- GWHGAZTO079745
- GWHGAZTO079744
- GWHGAZTO000332
- GWHGAZTO021966

Protein modification > cysteine disulfide formation > chloroplast > protein disulfide isomerase (LQY1) (2):
GWHGAZTO001470 GWHGAZTO023045

Protein modification > cysteine disulfide formation > chloroplast > protein disulfide isomerase (SCO2/CYO1) (2):
GWHGAZTO051769, GWHGAZTO098172
